EMBL GEMs Streptomyces fulvoviolaceus NRRL B 2870: Aromatic Acid Breakdown
Organism: Streptomyces fulvoviolaceus NRRL B 2870
3 reactions and 6 genes.
The model file names no subsystems; reactions are grouped by the subsystem or pathway that their identifiers have in BiGG, VMH, KEGG or MetaCyc, so a group may be only a fragment of its pathway.

1. HPA permease (3HOXPACt2pp)
   H+ [periplasm] + 3 Hydroxyphenylacetic acid [periplasm] -> H+ [cytosol] + 3 Hydroxyphenylacetic acid [cytosol]
   Genes: WP_030601761.1 or WP_030611302.1

2. HPA monooxygenase (3HPAOX), EC 1.14.14.9
   H+ + NADH + O2 + 3 Hydroxyphenylacetic acid -> H2O + NAD+ + 3-4-Dihydroxyphenylacetate  (cytosol)
   Genes: WP_030598370.1 and WP_030615894.1

3. Phenylacetic acid transport via outer membrane porin (PACt1)
   Phenylacetic acid [extracellular space] <-> Phenylacetic acid [periplasm]
   Genes: WP_030601320.1 or WP_030609753.1